EMBL GEMs Myxococcus stipitatus DSM 14675: Glyoxylate Metabolism
Organism: Myxococcus stipitatus DSM 14675
3 reactions and 3 genes.
The model file names no subsystems; reactions are grouped by the subsystem or pathway that their identifiers have in BiGG, VMH, KEGG or MetaCyc, so a group may be only a fragment of its pathway.

1. Glycerate kinase, EC 2.7.1.31
   ATP + (R)-Glycerate → 3-Phospho-D-glycerate + ADP + H+  (cytosol)
   Genes: WP_015351692.1

2. Glycolate dehydrogenase (NAD), EC 1.1.1.79
   Glyoxylate + H+ + NADH → Glycolate + NAD+  (cytosol)
   Genes: WP_015347747.1 or WP_015351446.1

3. Glycolate dehydrogenase (NADP), EC 1.1.1.79
   Glyoxylate + H+ + NADPH → Glycolate + NADP+  (cytosol)
   Genes: WP_015351446.1

Genes: WP_015351692.1, WP_015347747.1, WP_015351446.1